Protein biosynthesis > translation elongation > eEF1 aminoacyl-tRNA binding factor activity > eEF1B eEF1A-GDP-recycling complex
Quercus lobata, MapMan bin assignment (PLAZA 5.0)

Identifier: 17.5.1.2
Parent bin: Protein biosynthesis > translation elongation > eEF1 aminoacyl-tRNA binding factor activity
Child terms with annotated genes: Protein biosynthesis > translation elongation > eEF1 aminoacyl-tRNA binding factor activity > eEF1B eEF1A-GDP-recycling complex > component eEF1B-beta/-delta (2); Protein biosynthesis > translation elongation > eEF1 aminoacyl-tRNA binding factor activity > eEF1B eEF1A-GDP-recycling complex > component eEF1B-gamma (8)

Protein biosynthesis > translation elongation > eEF1 aminoacyl-tRNA binding factor activity > eEF1B eEF1A-GDP-recycling complex > component eEF1B-beta/-delta (2):
LOC115982779 QL10p003818

Protein biosynthesis > translation elongation > eEF1 aminoacyl-tRNA binding factor activity > eEF1B eEF1A-GDP-recycling complex > component eEF1B-gamma (8):
- LOC115960471 (elongation factor 1-gamma 2-like)
- LOC115961035 (elongation factor 1-gamma 2-like)
- QL02p101638
- QL02p101642
- QL02p101788
- QL02p101798
- QL09p003189
- QL09p004783
